Ergosterol biosynthesis in Westerdykella ornata

Class: Steroid metabolism. Proteins placed by automatic annotation (unreviewed entries).

Other members. Genes: EI97DRAFT_436440 (A0A6A6J9J5)
